L-methionine biosynthesis via de novo pathway in Acinetobacter pittii PHEA-2

Class: Amino-acid biosynthesis. Proteins placed by automatic annotation (unreviewed entries).

Sub-pathway: L-homoserine from L-aspartate
Step 1 of 3: aspartate kinase (EC 2.7.2.4). Genes: lysC (BDGL_000425, F0KI73)
  L-aspartate + ATP = 4-phospho-L-aspartate + ADP [RHEA:23776]
Step 2 of 3: aspartate-semialdehyde dehydrogenase (EC 1.2.1.11). Genes: asd (BDGL_003339, F0KM13)
  L-aspartate 4-semialdehyde + phosphate + NADP(+) = 4-phospho-L-aspartate + NADPH + H(+) [RHEA:24284]
Step 3 of 3: homoserine dehydrogenase (EC 1.1.1.3). Genes: hom (BDGL_003150, F0KK50), hom (BDGL_001073, F0KNL0)
  L-homoserine + NAD(+) = L-aspartate 4-semialdehyde + NADH + H(+) [RHEA:15757]

Sub-pathway: O-succinyl-L-homoserine from L-homoserine
Step 1 of 1: homoserine O-succinyltransferase (EC 2.3.1.46). Genes: metX (BDGL_003384, F0KM58)
  L-homoserine + succinyl-CoA = O-succinyl-L-homoserine + CoA [RHEA:22008]

Sub-pathway: L-homocysteine from O-succinyl-L-homoserine
Step 1 of 1. Genes: metZ (BDGL_001039, F0KN23)
  O-succinyl-L-homoserine + hydrogen sulfide = L-homocysteine + succinate [RHEA:27826]

Sub-pathway: L-methionine from L-homocysteine (MetH route)
Step 1 of 1: methionine synthase (EC 2.1.1.13). Genes: metH (BDGL_000251, F0KGC3)
  (6S)-5-methyl-5,6,7,8-tetrahydrofolate + L-homocysteine = (6S)-5,6,7,8-tetrahydrofolate + L-methionine [RHEA:11172]
